L-lysine degradation via saccharopine pathway in Lysobacter soli

Class: Amino-acid degradation. Proteins placed by automatic annotation (unreviewed entries).

Sub-pathway: glutaryl-CoA from L-lysine
Step 6 of 6: dihydrolipoyllysine-residue succinyltransferase (EC 2.3.1.61). Genes: sucB (DX912_00885, A0A3D8VIY3)
  N(6)-[(R)-dihydrolipoyl]-L-lysyl-[protein] + succinyl-CoA = N(6)-[(R)-S(8)-succinyldihydrolipoyl]-L-lysyl-[protein] + CoA [RHEA:15213]
